Pathway: C5-Branched dibasic acid metabolism - Caldithrix abyssi
KEGG pathway caby00660
Organism: Caldithrix abyssi (Prokaryotes > Bacteria > Calditrichota > Caldithrix)
The steps and any description are KEGG's general ones. This genome's genes are matched to them by orthology.
Class: Metabolism > Carbohydrate metabolism

Isoleucine biosynthesis, pyruvate => 2-oxobutanoate (module M00535, partly present):
1) Pyruvate => (R)-2-Methylmalate. Reaction R07399. No gene is listed for this step.
2) (R)-2-Methylmalate <=> 2-Methylmaleate. (R)-2-Methylmalate <=> 2-Methylmaleate + H2O (R03896, EC 4.2.1.35). Catalysed by 3-isopropylmalate/(R)-2-methylmalate dehydratase large subunit: Cabys_2631, Cabys_3199; 3-isopropylmalate/(R)-2-methylmalate dehydratase small subunit: Cabys_3198.
3) 2-Methylmaleate <=> D-erythro-3-Methylmalate. 2-Methylmaleate + H2O <=> D-erythro-3-Methylmalate (R03898, EC 4.2.1.35). Catalysed by 3-isopropylmalate/(R)-2-methylmalate dehydratase large subunit: Cabys_2631, Cabys_3199; 3-isopropylmalate/(R)-2-methylmalate dehydratase small subunit: Cabys_3198.
4) D-erythro-3-Methylmalate <=> 2-Oxobutanoate. 2-Oxobutanoate + CO2 + NADH + H+ <=> D-erythro-3-Methylmalate + NAD+ (R00994, EC 1.1.1.85). Catalysed by 3-isopropylmalate dehydrogenase: leuB (Cabys_3201).

Further reactions:
* Pyruvate => (S)-2-Acetolactate. (S)-2-Acetolactate + CO2 <=> 2 Pyruvate (R00226, EC 2.2.1.6). Catalysed by acetolactate synthase I/II/III large subunit: Cabys_3204; acetolactate synthase I/III small subunit: Cabys_3203.
* Itaconate <=> Itaconyl-CoA. ATP + Itaconate + CoA <=> ADP + Orthophosphate + Itaconyl-CoA (R02404, EC 6.2.1.5). Catalysed by succinyl-CoA synthetase alpha subunit: Cabys_3467; succinyl-CoA synthetase beta subunit: sucC (Cabys_3468).
